Organism: Halogeometricum rufum. Proteins placed by automatic annotation (unreviewed entries).

Other members. Genes: SAMN04487947_1944 (A0A1I6H0X0)

Pathway: protein glycosylation (protein modification) in Halogeometricum rufum.
